Organism: Vitreimonas silvestris. Proteins placed by automatic annotation (unreviewed entries).

Sub-pathway: glycolate from 2-phosphoglycolate
Step 1 of 1: phosphoglycolate phosphatase (EC 3.1.3.18). Genes: gph (DSM104635_01516, A0A6I6MMU6)
  2-phosphoglycolate + H2O = glycolate + phosphate [RHEA:14369]

Pathway: glycolate biosynthesis (organic acid metabolism) in Vitreimonas silvestris.
